Thymidylate biosynthesis in Frischella perrara PEB0191

Genome GCF_000807275.1 (Gammaproteobacteria); 5 of 7 orthologous groups present.

- NrdD, Anaerobic ribonucleoside-triphosphate reductase (COG1328; EC 1.1.98.6): FPB0191_RS02105 (WP_202965366.1, 711 aa)
  a ribonucleoside 5'-triphosphate + formate + H(+) = a 2'-deoxyribonucleoside 5'-triphosphate + CO2 + H2O
- Dcd, dCTP deaminase (COG0717; EC 3.5.4.13): FPB0191_RS01530 (WP_039103500.1, 193 aa)
  dCTP + H2O + H(+) = dUTP + NH4(+)
- Dut, dUTP pyrophosphatase (dUTPase) (COG0756; EC 3.6.1.23): FPB0191_RS11245 (WP_110021827.1, 152 aa)
  dUTP + H2O = dUMP + diphosphate + H(+)
- ThyA, Thymidylate synthase (COG0207; EC 2.1.1.45): FPB0191_RS00625 (WP_039103272.1, 264 aa)
  dUMP + (6R)-5,10-methylene-5,6,7,8-tetrahydrofolate = 7,8-dihydrofolate + dTMP
- Tmk, Thymidylate kinase (COG0125; EC 2.7.4.9): FPB0191_RS07545 (WP_039105086.1, 212 aa)
  dTMP + ATP = dTDP + ADP
Not found in this genome: Dut2 (COG4508), ThyX (COG1351)
